# Lysine degradation - Cellulophaga lytica HI1
KEGG pathway clh00310
Organism: Cellulophaga lytica HI1 (Prokaryotes > Bacteria > Bacteroidota > Cellulophaga)
Projected from a reference pathway through KEGG orthologs, so not all of it need apply to this organism.
Class: Metabolism > Amino acid metabolism

Reactions:
  5-Oxopentanoate <=> Glutarate. 5-Oxopentanoate + NAD+ + H2O <=> Glutarate + NADH + H+ (R02401, EC 1.2.1.20). Catalysed by succinate-semialdehyde dehydrogenase / glutarate-semialdehyde dehydrogenase: IX49_12435, IX49_07735, IX49_08915.
  Glutaryl-CoA => Crotonoyl-CoA. Glutaryl-CoA + Electron-transferring flavoprotein <=> Crotonoyl-CoA + Reduced electron-transferring flavoprotein + CO2 (R02488, EC 1.3.8.6). Catalysed by glutaryl-CoA dehydrogenase: IX49_08310.
  Acetoacetyl-CoA => Acetyl-CoA. 2 Acetyl-CoA <=> CoA + Acetoacetyl-CoA (R00238, EC 2.3.1.9). Catalysed by acetyl-CoA C-acetyltransferase: IX49_12100.
  L-2-Aminoadipate 6-semialdehyde <=> L-2-Aminoadipate (R13037). Catalysed by L-aminoadipate-semialdehyde dehydrogenase: IX49_05520.
  [Dihydrolipoyllysine-residue succinyltransferase] S-glutaryldihydrolipoyllysine => Glutaryl-CoA. Glutaryl-CoA + Enzyme N6-(dihydrolipoyl)lysine <=> CoA + [Dihydrolipoyllysine-residue succinyltransferase] S-glutaryldihydrolipoyllysine (R02571, EC 2.3.1.61). Catalysed by 2-oxoglutarate dehydrogenase E2 component (dihydrolipoamide succinyltransferase): IX49_08990, IX49_02145.
  Enzyme N6-(dihydrolipoyl)lysine => Enzyme N6-(lipoyl)lysine. Enzyme N6-(dihydrolipoyl)lysine + NAD+ <=> Enzyme N6-(lipoyl)lysine + NADH + H+ (R07618, EC 1.8.1.4). Catalysed by dihydrolipoyl dehydrogenase: IX49_15245, IX49_00635.
  4-Trimethylammoniobutanal => 4-Trimethylammoniobutanoate. 4-Trimethylammoniobutanal + NAD+ + H2O <=> 4-Trimethylammoniobutanoate + NADH + H+ (R03283, EC 1.2.1.3). Catalysed by aldehyde dehydrogenase (NAD+): IX49_07795.
